pyrimidine ribonucleosides salvage I

Organism: Daucus carota subsp. Sativus
Source: CarrotCyc enzyme list, placed on PMN pathways by enzyme name (computationally predicted pathway/genome database)

Reactions in order:
1. H+ + H2O + cytidine => uridine + ammonium (EC 3.5.4.5; CYTIDEAM2-RXN)
   enzyme: cytidine deaminase, encoded by DCAR_024687
2. uridine + ATP => H+ + UMP + ADP (EC 2.7.1.48; URIDINEKIN-RXN)
   enzyme: uridine kinase, encoded by DCAR_015117, DCAR_015092, DCAR_030226, DCAR_011317, DCAR_015065, DCAR_013264, DCAR_023724
3. cytidine + ATP => CMP + ADP + H+ (EC 2.7.1.48, 2.7.1.213; CYTIKIN-RXN)
   no enzyme is linked to this step in the database

Genes (8): DCAR_024687, DCAR_015117, DCAR_015092, DCAR_030226, DCAR_011317, DCAR_015065, DCAR_013264, DCAR_023724

Identifier: PWY-7193
Pathway class: Pyrimidine Nucleotide Salvage
Part of: superpathway of pyrimidine ribonucleosides salvage
Linked pathways: CMP -> CMP phosphorylation; UMP -> UTP and CTP de novo biosynthesis
Evidence in the reference record: experimental

Summary (from the reference record of this pathway):
General Background The essential ribonucleoside triphosphates (UTP and CTP) can be synthesized either de novo (see superpathway of pyrimidine ribonucleotides de novo biosynthesis) or by utilizing free pyrimidine bases (uracil and cytosine) or their nucleosides (uridine and cytidine) by importing them from the environment. Both free bases and nucleosides can be imported into the cell by specialized transporters [PMID 8982282, 22616996, 22857534]. On the other hand, nucleotides (which are phosphorylated) can not be imported due to their negative charge, and thus can not be salvaged from the environment. Salvage is very important for many types of organisms and cells. Studies with the plant Arabidopsis thaliana showed that uracil salvage is necessary for early development [PMID 19563437] and that uridine salvage plays a crucial role in photoassimilate allocation and partioning [PMID 21828290]. The inability to salvage uracil caused a light-dependent dramatic pale-green to albino phenotype, dwarfism and the inability to produce viable progeny in loss-of-function mutants [PMID 19563437]. In mammals it is generally accepted that only the liver and kidney maintain de novo pyrimidine and purine synthesis, and supply other tissues and organs, including the brain, with pyrimidine nucleosides (mainly uridine) and purine nucleosides and bases for nucleotide synthesis [PMID 11782482, 15772079, 16769123]. Any of the pyrimidine bases and pyrimidine nucleosides can in theory serve as a total source of pyrimidine for ribonucleoside triphosphates biosynthesis (and subsequently for deoxyribonucleoside triphosphates synthesis). It is well documented that yeast prefer to salvage nucleobases, while animals prefer the salvage of nucleosides. About This Pathway The key enzyme in this salvage pathway is uridine-cytidine kinase (also known as uridine kinase, EC 2.7.1.48). This enzyme catalyzes the phosphorylation of the nucleosides uridine and cytidine to their monophosphate forms. The enzyme is found in archaea, bacteria, fungi, plants and animals, although some differences exists among the enzymes. For example, the enzyme from Escherichia coli prefers GTP as the phosphate donor [PMID 211379], while the mammalian enzyme prefers ATP. The enzymes from Arabidopsis thaliana are dual-domain proteins, with the second domain resembling EC 2.4.2.9, uracil phosphoribosyltransferase, although they were shown to lack such activity [PMID 19563437]. Another enzyme that participates in the salvage of nucleosides is cytidine deaminase (EC 3.5.4.5). It has been shown in Escherichia coli that exogenously supplied cytidine is not directly converted to CMP. Instead, a very active cytidine deaminase converts it rapidly to uridine, which is phosphorylated to UMP, and eventually converted to UTP and CTP. However, exogenously supplied cytidine will be phosphorylated to CMP if cytidine deaminase is blocked by mutation. This pathway was shown to be the exclusive pyrimidine ribonucleoside salvage pathway operating in potato tubers [PMID 12244448].
